MapMan bin: 50 > 6 > 6
Species: Solanum tuberosum
Database: MapMan bin assignment (Mercator4 v7, UniTato)
Identifier: 50.6.6
Parent bin: Enzyme classification > EC_6 ligases

Genes assigned to this bin (2):
- Soltu.DM.04G010510
- Soltu.DM.10G004660
